Pathway: Lysine biosynthesis - Cylindrospermum stagnale
KEGG pathway csg00300
Organism: Cylindrospermum stagnale (Prokaryotes > Bacteria > Cyanobacteriota > Cylindrospermum)
The steps and any description are KEGG's general ones. This genome's genes are matched to them by orthology.
Class: Metabolism > Amino acid metabolism

Lysine biosynthesis, DAP aminotransferase pathway, aspartate => lysine (module M00527, complete in this genome):
Step 1: L-Aspartate => 4-Phospho-L-aspartate. ATP + L-Aspartate <=> ADP + 4-Phospho-L-aspartate (R00480, EC 2.7.2.4). Catalysed by aspartate kinase: Cylst_2717.
Step 2: 4-Phospho-L-aspartate => L-Aspartate 4-semialdehyde. L-Aspartate 4-semialdehyde + Orthophosphate + NADP+ <=> 4-Phospho-L-aspartate + NADPH + H+ (R02291, EC 1.2.1.11). Catalysed by aspartate-semialdehyde dehydrogenase: Cylst_0253.
Step 3: L-Aspartate 4-semialdehyde => (2S,4S)-4-Hydroxy-2,3,4,5-tetrahydrodipicolinate. L-Aspartate 4-semialdehyde + Pyruvate <=> (2S,4S)-4-Hydroxy-2,3,4,5-tetrahydrodipicolinate + H2O (R10147, EC 4.3.3.7). Catalysed by 4-hydroxy-tetrahydrodipicolinate synthase: Cylst_0252.
Step 4: (2S,4S)-4-Hydroxy-2,3,4,5-tetrahydrodipicolinate => 2,3,4,5-Tetrahydrodipicolinate. 2,3,4,5-Tetrahydrodipicolinate + NAD+ + H2O <=> (2S,4S)-4-Hydroxy-2,3,4,5-tetrahydrodipicolinate + NADH + H+ (R04198, EC 1.17.1.8). Catalysed by 4-hydroxy-tetrahydrodipicolinate reductase: Cylst_4827. Alternatively: 2,3,4,5-Tetrahydrodipicolinate + NADP+ + H2O <=> (2S,4S)-4-Hydroxy-2,3,4,5-tetrahydrodipicolinate + NADPH + H+ (R04199, EC 1.17.1.8). Catalysed by 4-hydroxy-tetrahydrodipicolinate reductase: Cylst_4827.
Step 5: 2,3,4,5-Tetrahydrodipicolinate <=> LL-2,6-Diaminoheptanedioate. LL-2,6-Diaminoheptanedioate + 2-Oxoglutarate <=> 2,3,4,5-Tetrahydrodipicolinate + L-Glutamate + H2O (R07613, EC 2.6.1.83). Catalysed by LL-diaminopimelate aminotransferase: Cylst_0116, Cylst_1023, Cylst_4990.
Step 6: LL-2,6-Diaminoheptanedioate <=> meso-2,6-Diaminoheptanedioate (R02735, EC 5.1.1.7). Catalysed by diaminopimelate epimerase: Cylst_1290.
Step 7: meso-2,6-Diaminoheptanedioate => L-Lysine. meso-2,6-Diaminoheptanedioate <=> L-Lysine + CO2 (R00451, EC 4.1.1.20). Catalysed by diaminopimelate decarboxylase: Cylst_0985, Cylst_1127.

Further reactions:
- N-Succinyl-2-L-amino-6-oxoheptanedioate <=> N-Succinyl-LL-2,6-diaminoheptanedioate. N-Succinyl-LL-2,6-diaminoheptanedioate + 2-Oxoglutarate <=> N-Succinyl-2-L-amino-6-oxoheptanedioate + L-Glutamate (R04475, EC 2.6.1.17). Catalysed by acetylornithine/N-succinyldiaminopimelate aminotransferase: Cylst_4029.
- meso-2,6-Diaminoheptanedioate => UDP-N-acetylmuramoyl-L-alanyl-gamma-D-glutamyl-meso-2,6-diaminopimelate. ATP + UDP-N-acetylmuramoyl-L-alanyl-D-glutamate + meso-2,6-Diaminoheptanedioate <=> ADP + Orthophosphate + UDP-N-acetylmuramoyl-L-alanyl-gamma-D-glutamyl-meso-2,6-diaminopimelate (R02788, EC 6.3.2.13). Catalysed by UDP-N-acetylmuramoyl-L-alanyl-D-glutamate--2,6-diaminopimelate ligase: Cylst_3230.
- UDP-N-acetylmuramoyl-L-alanyl-gamma-D-glutamyl-meso-2,6-diaminopimelate => UDP-N-acetylmuramoyl-L-alanyl-D-glutamyl-6-carboxy-L-lysyl-D-alanyl-D-alanine. ATP + UDP-N-acetylmuramoyl-L-alanyl-gamma-D-glutamyl-meso-2,6-diaminopimelate + D-Alanyl-D-alanine <=> ADP + Orthophosphate + UDP-N-acetylmuramoyl-L-alanyl-D-glutamyl-6-carboxy-L-lysyl-D-alanyl-D-alanine (R04617, EC 6.3.2.10). Catalysed by UDP-N-acetylmuramoyl-tripeptide--D-alanyl-D-alanine ligase: Cylst_0965.
- L-Homoserine <=> L-Aspartate 4-semialdehyde. L-Homoserine + NAD+ <=> L-Aspartate 4-semialdehyde + NADH + H+ (R01773, EC 1.1.1.3). Catalysed by homoserine dehydrogenase: Cylst_3488.
- L-Homoserine <=> L-Aspartate 4-semialdehyde. L-Homoserine + NADP+ <=> L-Aspartate 4-semialdehyde + NADPH + H+ (R01775, EC 1.1.1.3). Catalysed by homoserine dehydrogenase: Cylst_3488.

Modules complete in this genome:
- Lysine biosynthesis, DAP aminotransferase pathway, aspartate => lysine (M00527)
